Carbon fixation pathways in prokaryotes in Carnobacterium sp. (strain 17-4)
Subsystem of Path2Models BMID000000140519, a genome-scale metabolic model of Carnobacterium sp. (strain 17-4). It holds 21 reactions and 38 genes.
The model assigns no subsystems; reactions are grouped by the KEGG pathway of their KEGG reaction, so a group may be only a fragment of its pathway. Arrows are two-way because the pipeline did not curate directions.

- H(+) + NADH(2-) + acetoacetyl-CoA(4-) <-> (S)-3-hydroxybutanoyl-CoA(4-) + NAD(+) in the intracellular. (S)-3-Hydroxybutanoyl-CoA:NAD+ oxidoreductase (EC 1.1.1.157, 1.1.1.211, 1.1.1.35), encoded by CAR_c16350 or CAR_c21850.
- H2O + crotonoyl-CoA(4-) <-> (S)-3-hydroxybutanoyl-CoA(4-) in the intracellular. (S)-3-Hydroxybutanoyl-CoA hydro-lyase (EC 4.2.1.-, 4.2.1.116, 4.2.1.17, 4.2.1.55), encoded by CAR_c21840 or MetaCyc_GHHT_2184_MONOMER.
- H(+) + NADH(2-) + oxaloacetate <-> NAD(+) + (S)-malate in the intracellular. (S)-malate:NAD+ oxidoreductase (EC 1.1.1.299, 1.1.1.37, 1.1.1.38), encoded by MetaCyc_GHHT_1481_MONOMER.
- H2O + fumarate(2-) <-> (S)-malate in the intracellular. (S)-malate hydro-lyase (fumarate-forming) (EC 4.2.1.2), encoded by MetaCyc_GHHT_261_MONOMER.
- H(+) + NADH(2-) + (6R)-5,10-methylenetetrahydrofolate <-> 5-methyltetrahydrofolate(2-) + NAD(+) in the intracellular. 5-methyltetrahydrofolate:NAD+ oxidoreductase (EC 1.5.1.20), no gene assigned.
- CoA + acetoacetyl-CoA(4-) <-> 2 acetyl-CoA(4-) in the intracellular. Acetyl-CoA:acetyl-CoA C-acetyltransferase (EC 2.3.1.16, 2.3.1.9), encoded by CAR_c13410 or CAR_c21870.
- CoA + acetyl phosphate(2-) <-> acetyl-CoA(4-) + phosphate in the intracellular. acetyl-CoA:phosphate acetyltransferase (EC 2.3.1.8), encoded by CAR_c18710 or MetaCyc_GHHT_1871_MONOMER.
- H(+) + malonyl-CoA(5-) + ADP + phosphate <-> acetyl-CoA(4-) + ATP + bicarbonate in the intracellular. Acetyl-CoA:carbon-dioxide ligase (ADP-forming) (EC 6.4.1.2), encoded by CAR_c12810 or CAR_c12820 or CAR_c12830 or CAR_c12850.
- pyruvate + ATP + bicarbonate <-> H(+) + oxaloacetate + ADP + phosphate in the intracellular. Pyruvate:carbon-dioxide ligase (ADP-forming) (EC 6.4.1.1), encoded by CAR_c09270 or CAR_c13490 or CAR_c13520 or MetaCyc_GHHT_927_MONOMER.
- H(+) + oxaloacetate + phosphate <-> CO(2) + H2O + phosphoenolpyruvate in the intracellular. phosphate:oxaloacetate carboxy-lyase (adding phosphate;phosphoenolpyruvate-forming) (EC 4.1.1.31), encoded by CAR_c13530.
- H(+) + CO(2) + reduced ferredoxin + acetyl-CoA(4-) <-> CoA + oxidized ferredoxin + pyruvate in the intracellular. pyruvate:ferredoxin 2-oxidoreductase (CoA-acetylating) (EC 1.2.7.-, 1.2.7.1), encoded by CAR_c09180 or CAR_c09190 or CAR_c09200 or CAR_c09210 or CAR_c12420.
- 2 H(+) + CO(2) + 2 reduced ferredoxin + succinyl-CoA(5-) <-> CoA + 2 oxidized ferredoxin + 2-oxoglutarate in the intracellular. 2-oxoglutarate:ferredoxin oxidoreductase (decarboxylating) (EC 1.2.7.3), encoded by CAR_c09210.
- H2O + pyruvate + ATP <-> 2 H(+) + AMP + phosphoenolpyruvate + phosphate in the intracellular. ATP:pyruvate,water phosphotransferase (EC 2.7.9.2), encoded by CAR_c23280 or CAR_c23320 or CAR_c10110 or MetaCyc_GHHT_2328_MONOMER.
- acetyl phosphate(2-) + ADP <-> acetate + ATP in the intracellular. ATP:acetate phosphotransferase (EC 2.7.2.1, 2.7.2.15), encoded by CAR_c08550 or MetaCyc_GHHT_855_MONOMER.
- H(+) + succinate(2-) + FAD <-> H(+) + FADH2 + fumarate(2-) in the intracellular. Succinate:(acceptor) oxidoreductase (EC 1.3.5.1, 1.3.99.1), encoded by CAR_c23720 or CAR_c23730.
- (6R)-5,10-methylenetetrahydrofolate + NADP(+) <-> (6R)-5,10-methenyltetrahydrofolate + NADPH in the intracellular. 5,10-methylenetetrahydrofolate:NADP+ oxidoreductase (EC 1.5.1.5), encoded by CAR_c06590 or MetaCyc_GHHT_659_MONOMER.
- H2O + (6R)-5,10-methenyltetrahydrofolate <-> H(+) + 10-formyltetrahydrofolate(2-) in the intracellular. 5,10-Methenyltetrahydrofolate 5-hydrolase (decyclizing) (EC 3.5.4.9, 6.3.4.3), encoded by CAR_c06590 or MetaCyc_GHHT_659_MONOMER.
- ATP + formate + (6S)-5,6,7,8-tetrahydrofolate <-> 10-formyltetrahydrofolate(2-) + ADP + phosphate in the intracellular. Formate:tetrahydrofolate ligase (ADP-forming) (EC 3.5.4.9, 6.3.4.3), encoded by CAR_c19080 or CAR_c23770 or CAR_c23780 or MetaCyc_GHHT_1908_MONOMER.
- H2O + cis-aconitate(3-) <-> citrate in the intracellular. citrate hydro-lyase (cis-aconitate-forming) (EC 4.2.1.3, 4.2.1.4), no gene assigned.
- crotonoyl-CoA(4-) <-> vinylacetyl-CoA(4-) in the intracellular. Vinylacetyl-CoA delta3-delta2-isomerase (EC 5.3.3.3), no gene assigned.
- H2O + vinylacetyl-CoA(4-) <-> 4-hydroxybutyryl-CoA(4-) in the intracellular. 4-hydroxybutanoyl-CoA hydro-lyase (EC 4.2.1.120), no gene assigned.